A KEGG organism pathway
Organism: Halothiobacillus diazotrophicus (Prokaryotes > Bacteria > other Gammaproteobacteria > Halothiobacillus)
Derived from the reference map by orthology, which does not show that the pathway is active here.

## Reactions
- L-Tyrosine => L-Tyrosyl-tRNA(Tyr). ATP + L-Tyrosine + tRNA(Tyr) <=> AMP + Diphosphate + L-Tyrosyl-tRNA(Tyr) (R02918, EC 6.1.1.1). Catalysed by tyrosyl-tRNA synthetase: A9404_07445.
- L-Alanine => L-Alanyl-tRNA. ATP + L-Alanine + tRNA(Ala) <=> AMP + Diphosphate + L-Alanyl-tRNA (R03038, EC 6.1.1.7). Catalysed by alanyl-tRNA synthetase: A9404_10730.
- L-Arginine => L-Arginyl-tRNA(Arg). ATP + L-Arginine + tRNA(Arg) <=> AMP + Diphosphate + L-Arginyl-tRNA(Arg) (R03646, EC 6.1.1.19). Catalysed by arginyl-tRNA synthetase: A9404_09960.
- L-Asparaginyl-tRNA(Asn) => L-Aspartyl-tRNA(Asn). L-Asparaginyl-tRNA(Asn) + L-Glutamate + Orthophosphate + ADP <=> L-Aspartyl-tRNA(Asn) + L-Glutamine + ATP + H2O (R04212, EC 6.3.5.6). Catalysed by aspartyl-tRNA(Asn)/glutamyl-tRNA(Gln) amidotransferase subunit A: A9404_05890; aspartyl-tRNA(Asn)/glutamyl-tRNA(Gln) amidotransferase subunit B: gatB (A9404_05885); aspartyl-tRNA(Asn)/glutamyl-tRNA(Gln) amidotransferase subunit C: A9404_05895.
- L-Cysteine => L-Cysteinyl-tRNA(Cys). ATP + L-Cysteine + tRNA(Cys) <=> AMP + Diphosphate + L-Cysteinyl-tRNA(Cys) (R03650, EC 6.1.1.16). Catalysed by cysteinyl-tRNA synthetase: A9404_02415.
- L-Glutamine => Glutaminyl-tRNA. ATP + L-Glutamine + tRNA(Gln) <=> AMP + Diphosphate + Glutaminyl-tRNA (R03652, EC 6.1.1.18). Catalysed by glutaminyl-tRNA synthetase: A9404_00775.
- Glutaminyl-tRNA => L-Glutamyl-tRNA(Gln). Glutaminyl-tRNA + L-Glutamate + Orthophosphate + ADP <=> L-Glutamyl-tRNA(Gln) + L-Glutamine + ATP + H2O (R03905, EC 6.3.5.7). Catalysed by aspartyl-tRNA(Asn)/glutamyl-tRNA(Gln) amidotransferase subunit A: A9404_05890; aspartyl-tRNA(Asn)/glutamyl-tRNA(Gln) amidotransferase subunit B: gatB; aspartyl-tRNA(Asn)/glutamyl-tRNA(Gln) amidotransferase subunit C: A9404_05895.
- Glycine => Glycyl-tRNA(Gly). ATP + Glycine + tRNA(Gly) <=> AMP + Diphosphate + Glycyl-tRNA(Gly) (R03654, EC 6.1.1.14). Catalysed by glycyl-tRNA synthetase alpha chain: A9404_10825; glycyl-tRNA synthetase beta chain: A9404_10820.
- L-Histidine => L-Histidyl-tRNA(His). ATP + L-Histidine + tRNA(His) <=> AMP + Diphosphate + L-Histidyl-tRNA(His) (R03655, EC 6.1.1.21). Catalysed by histidyl-tRNA synthetase: A9404_09460.
- L-Isoleucine => L-Isoleucyl-tRNA(Ile). ATP + L-Isoleucine + tRNA(Ile) <=> AMP + Diphosphate + L-Isoleucyl-tRNA(Ile) (R03656, EC 6.1.1.5). Catalysed by isoleucyl-tRNA synthetase: A9404_09510.
- L-Leucine => L-Leucyl-tRNA. ATP + L-Leucine + tRNA(Leu) <=> AMP + Diphosphate + L-Leucyl-tRNA (R03657, EC 6.1.1.4). Catalysed by leucyl-tRNA synthetase: A9404_03485.
- L-Lysine => L-Lysyl-tRNA. ATP + L-Lysine + tRNA(Lys) <=> AMP + Diphosphate + L-Lysyl-tRNA (R03658, EC 6.1.1.6). Catalysed by lysyl-tRNA synthetase, class II: A9404_11500.
- L-Methionine => L-Methionyl-tRNA. ATP + L-Methionine + tRNA(Met) <=> AMP + Diphosphate + L-Methionyl-tRNA (R03659, EC 6.1.1.10). Catalysed by methionyl-tRNA synthetase: metG (A9404_02805).
- L-Methionyl-tRNA + 10-Formyltetrahydrofolate <=> Tetrahydrofolate + N-Formylmethionyl-tRNA (R03940, EC 2.1.2.9). Catalysed by methionyl-tRNA formyltransferase: A9404_10045.
- L-Phenylalanine => L-Phenylalanyl-tRNA(Phe). ATP + L-Phenylalanine + tRNA(Phe) <=> AMP + Diphosphate + L-Phenylalanyl-tRNA(Phe) (R03660, EC 6.1.1.20). Catalysed by phenylalanyl-tRNA synthetase alpha chain: A9404_04565; phenylalanyl-tRNA synthetase beta chain: A9404_04560.
- L-Proline => L-Prolyl-tRNA(Pro). ATP + L-Proline + tRNA(Pro) <=> AMP + Diphosphate + L-Prolyl-tRNA(Pro) (R03661, EC 6.1.1.15). Catalysed by prolyl-tRNA synthetase: A9404_06800.
- L-Serine => L-Seryl-tRNA(Ser). ATP + L-Serine + tRNA(Ser) <=> AMP + Diphosphate + L-Seryl-tRNA(Ser) (R03662, EC 6.1.1.11). Catalysed by seryl-tRNA synthetase: A9404_03305.
- L-Threonine => L-Threonyl-tRNA(Thr). ATP + L-Threonine + tRNA(Thr) <=> AMP + Diphosphate + L-Threonyl-tRNA(Thr) (R03663, EC 6.1.1.3). Catalysed by threonyl-tRNA synthetase: A9404_04585.
- L-Tryptophan => L-Tryptophanyl-tRNA(Trp). ATP + L-Tryptophan + tRNA(Trp) <=> AMP + Diphosphate + L-Tryptophanyl-tRNA(Trp) (R03664, EC 6.1.1.2). Catalysed by tryptophanyl-tRNA synthetase: A9404_10970.
- L-Valine => L-Valyl-tRNA(Val). ATP + L-Valine + tRNA(Val) <=> AMP + Diphosphate + L-Valyl-tRNA(Val) (R03665, EC 6.1.1.9). Catalysed by valyl-tRNA synthetase: A9404_05010.
- L-Aspartate => L-Aspartyl-tRNA(Asp). tRNA(Asp) + L-Aspartate + ATP <=> L-Aspartyl-tRNA(Asp) + Diphosphate + AMP (R05577, EC 6.1.1.12). Catalysed by aspartyl-tRNA synthetase: A9404_07520.
- L-Glutamate => L-Glutamyl-tRNA(Glu). tRNA(Glu) + L-Glutamate + ATP <=> L-Glutamyl-tRNA(Glu) + Diphosphate + AMP (R05578, EC 6.1.1.17). Catalysed by glutamyl-tRNA synthetase: A9404_04530.
- L-Serine => L-Seryl-tRNA(Sec). ATP + L-Serine + tRNA(Sec) <=> AMP + Diphosphate + L-Seryl-tRNA(Sec) (R08218, EC 6.1.1.11). Catalysed by seryl-tRNA synthetase: A9404_03305.

## Other genes on the map
- A9404_02590: tRNA-Ala [K14218]
- A9404_07430: tRNA-Ala [K14218]
- A9404_09845: tRNA-Ala [K14218]
- A9404_00305: tRNA-Arg [K14219]
- A9404_04275: tRNA-Arg [K14219]
- A9404_05155: tRNA-Arg [K14219]
- A9404_06895: tRNA-Arg [K14219]
- A9404_04270: tRNA-Asn [K14220]
- A9404_09575: tRNA-Asp [K14221]
- A9404_06430: tRNA-Cys [K14222]
- A9404_03085: tRNA-Gln [K14223]
- A9404_04280: tRNA-Glu [K14224]
- A9404_04285: tRNA-Glu [K14224]
- A9404_06425: tRNA-Gly [K14225]
- A9404_06705: tRNA-Gly [K14225]
- A9404_09565: tRNA-Gly [K14225]
- A9404_10475: tRNA-Gly [K14225]
- A9404_00310: tRNA-His [K14226]
- A9404_07435: tRNA-Ile [K14227]
- A9404_09840: tRNA-Ile [K14227]
- A9404_02990: tRNA-Leu [K14228]
- A9404_03970: tRNA-Leu [K14228]
- A9404_05665: tRNA-Leu [K14228]
- A9404_07055: tRNA-Leu [K14228]
- A9404_11700: tRNA-Leu [K14228]
- A9404_09830: tRNA-Lys [K14229]
- A9404_00785: tRNA-Met [K14230]
- A9404_02100: tRNA-Met [K14230]
- A9404_10140: tRNA-Met [K14230]
- A9404_07630: tRNA-Phe [K14231]
- A9404_00300: tRNA-Pro [K14232]
- A9404_04760: tRNA-Pro [K14232]
- A9404_08380: tRNA-Pro [K14232]
- A9404_04805: tRNA-Ser [K14233]
- A9404_10750: tRNA-Ser [K14233]
- A9404_12460: tRNA-Ser [K14233]
- A9404_02360: tRNA-Thr [K14234]
- A9404_10465: tRNA-Thr [K14234]
- A9404_10480: tRNA-Thr [K14234]
- A9404_10490: tRNA-Trp [K14235]
- A9404_10470: tRNA-Tyr [K14236]
- A9404_02160: tRNA-Val [K14237]
- A9404_09570: tRNA-Val [K14237]

Name of this pathway: Aminoacyl-tRNA biosynthesis - Halothiobacillus diazotrophicus
KEGG pathway haz00970
Class: Genetic Information Processing > Translation
